XMP biosynthesis via de novo pathway in Martelella mediterranea DSM 17316

Class: Purine metabolism. Proteins placed by automatic annotation (unreviewed entries).

Sub-pathway: XMP from IMP
Step 1 of 1: IMP dehydrogenase (EC 1.1.1.205). Genes: guaB (Mame_01101, A0A1U9YYP1)
  IMP + NAD(+) + H2O = XMP + NADH + H(+) [RHEA:11708]
